Organism: Hordeum vulgare
Source: MapMan bin assignment (PLAZA 5.0)

Genes assigned to this bin (17):
Horvu_MOREX_1H01G060800, Horvu_MOREX_5H01G642200, Horvu_MOREX_5H01G615400, Horvu_MOREX_5H01G642300, Horvu_MOREX_5H01G642500, Horvu_MOREX_5H01G616300, Horvu_MOREX_2H01G355000, Horvu_MOREX_1H01G439400, Horvu_MOREX_5H01G615700, Horvu_MOREX_5H01G615600, Horvu_MOREX_3H01G486100, Horvu_MOREX_5H01G615500, Horvu_MOREX_4H01G412500, Horvu_MOREX_1H01G062900, Horvu_MOREX_6H01G398000, Horvu_MOREX_2H01G603100, Horvu_MOREX_4H01G277400

MapMan bin: Cell wall organisation > cell wall proteins > hydroxyproline-rich glycoprotein activities > arabinogalactan-protein activities > Xylogen-type arabinogalactan protein (XYP/XYLP)
Identifier: 21.4.1.1.4
Parent bin: Cell wall organisation > cell wall proteins > hydroxyproline-rich glycoprotein activities > arabinogalactan-protein activities
